RNA biosynthesis > RNA polymerase II-dependent transcription > RNA polymerase-II phosphorylation/dephosphorylation > group-II phosphatase
Gossypium hirsutum, MapMan bin assignment (PLAZA 5.0)

Identifier: 15.3.2.3
Parent bin: RNA biosynthesis > RNA polymerase II-dependent transcription > RNA polymerase-II phosphorylation/dephosphorylation

Genes assigned to this bin (3):
- Gohir.A02G012000
- Gohir.A02G012100
- Gohir.D02G012800
